Tetrahydrofolate interconversion in Propionibacterium australiense

Class: One-carbon metabolism. Proteins placed by automatic annotation (unreviewed entries).

Member: methylenetetrahydrofolate reductase (NADH) (EC 1.5.1.54); methylenetetrahydrofolate reductase [NAD(P)H] (EC 1.5.1.20). Genes: PROPAUS_0550 (A0A383S4Q1)
  (6S)-5-methyl-5,6,7,8-tetrahydrofolate + NAD(+) = (6R)-5,10-methylene-5,6,7,8-tetrahydrofolate + NADH + H(+) [RHEA:19821]
Member: formate--tetrahydrofolate ligase (EC 6.3.4.3). Genes: fhs (PROPAUS_0404, A0A383S3T6)
  (6S)-5,6,7,8-tetrahydrofolate + formate + ATP = (6R)-10-formyltetrahydrofolate + ADP + phosphate [RHEA:20221]
Member: methenyltetrahydrofolate cyclohydrolase (EC 3.5.4.9); methylenetetrahydrofolate dehydrogenase (NADP(+)) (EC 1.5.1.5). Genes: folD (PROPAUS_0681, A0A383S5R3)
  (6R)-5,10-methenyltetrahydrofolate + H2O = (6R)-10-formyltetrahydrofolate + H(+) [RHEA:23700]
  (6R)-5,10-methylene-5,6,7,8-tetrahydrofolate + NADP(+) = (6R)-5,10-methenyltetrahydrofolate + NADPH [RHEA:22812]
